Threonine biosynthesis in Dehalobacter CF

Genome GCF_000305815.1 (Clostridia); 2 of 3 orthologous groups present.

- ThrB, Homoserine kinase (COG0083; EC 2.7.1.39): DCF50_RS04755 (WP_015045135.1, 299 aa)
  L-homoserine + ATP = O-phospho-L-homoserine + ADP + H(+)
- ThrC, Threonine synthase (COG0498; EC 4.2.3.1): DCF50_RS02165 (WP_015042443.1, 493 aa)
  O-phospho-L-homoserine + H2O = L-threonine + phosphate
Not found in this genome: SrkA (COG2334)
